Gut microbiome atlas model msp_1077: Pentose phosphate pathway
Organism: unclassified Lachnospiraceae (metagenomic species pangenome msp_1077)
13 reactions.
The model file names no subsystems; reactions are grouped by the subsystem or pathway that their identifiers have in BiGG, VMH, KEGG or MetaCyc, so a group may be only a fragment of its pathway.

1. ATP:D-ribose 5-phosphotransferase (rxn00772), EC 2.7.1.15
   ATP + D-Ribose → ADP + ribose-5-phosphate  (cytosol)

2. ATP:D-ribose-5-phosphate pyrophosphotransferase (rxn00770), EC 2.7.6.1
   ATP + ribose-5-phosphate → AMP + PRPP  (cytosol)

3. D-Ribose-5-phosphate ketol-isomerase (rxn00777), EC 5.3.1.6
   ribose-5-phosphate ⇌ D-Ribulose5-phosphate  (cytosol)

4. D-Ribulose-5-phosphate 3-epimerase (rxn01116), EC 5.1.3.1
   D-Ribulose5-phosphate ⇌ D-Xylulose5-phosphate  (cytosol)

5. D-Ribose 1,5-phosphomutase (rxn00778), EC 5.4.2.2, 5.4.2.7
   Ribose 1-phosphate ⇌ ribose-5-phosphate  (cytosol)

6. ATP:2-dehydro-3-deoxy-D-gluconate 6-phosphotransferase (rxn01123), EC 2.7.1.45
   ATP + 2-keto-3-deoxygluconate → ADP + 2-Keto-3-deoxy-6-phosphogluconate  (cytosol)

7. 2-dehydro-3-deoxy-D-gluconate-6-phosphate (rxn03884), EC 4.1.2.14
   2-Keto-3-deoxy-6-phosphogluconate ⇌ Pyruvate + Glyceraldehyde3-phosphate  (cytosol)

8. 2-Deoxy-D-ribose-5-phosphate acetaldehyde-lyase (rxn00784), EC 4.1.2.4
   deoxyribose-5-phosphate ⇌ Acetaldehyde + Glyceraldehyde3-phosphate  (cytosol)

9. Sedoheptulose-7-phosphate:D-glyceraldehyde-3-phosphate (rxn01200), EC 2.2.1.1
   Glyceraldehyde3-phosphate + Sedoheptulose7-phosphate → ribose-5-phosphate + D-Xylulose5-phosphate  (cytosol)

10. 6-Phospho-D-glucono-1,5-lactone lactonohydrolase (rxn01476), EC 3.1.1.31
   H2O + 6-phospho-D-glucono-1-5-lactone → H+ + 6-Phospho-D-gluconate  (cytosol)

11. 2-Deoxy-D-ribose 1-phosphate 1,5-phosphomutase (rxn01986), EC 5.4.2.7
   deoxyribose-1-phosphate ⇌ deoxyribose-5-phosphate  (cytosol)

12. Deoxyribokinase (rxn01987), EC 2.7.1.15
   ADP + deoxyribose-5-phosphate ⇌ ATP + Thyminose  (cytosol)

13. glycerate kinase (rxn08647), EC 2.7.1.31
   ATP + Glycerate → ADP + 2-Phospho-D-glycerate  (cytosol)